EMBL GEMs Methylomicrobium agile ATCC 35068: genome-scale metabolic model of Methylomicrobium agile ATCC 35068
Built automatically with CarveMe from the RefSeq genome (Machado et al. 2018, PMID 30192979).

The model has 1438 reactions, 1075 metabolites and 727 genes. Metabolites by compartment: cytosol 801, periplasm 164, extracellular space 110.
The model file names no subsystems; reactions are grouped by the subsystem or pathway that their identifiers have in BiGG, VMH, KEGG or MetaCyc, so a group may be only a fragment of its pathway.

Subsystems (reactions, genes):
- Cofactor and Prosthetic Group Biosynthesis: 140, 120
- Glycerophospholipid metabolism: 133, 20
- Exchange and demand reactions: 112, 0
- Cell Envelope Biosynthesis: 108, 41
- Transport, Inner Membrane: 94, 25
- Nucleotide Salvage Pathway: 82, 52
- Membrane Lipid Metabolism: 53, 21
- Transport: 49, 41
- Alternate Carbon Metabolism: 47, 40
- Transport, Outer Membrane Porin: 47, 3
- Inorganic Ion Transport and Metabolism: 41, 29
- Lipopolysaccharide Biosynthesis / Recycling: 40, 27
- Arginine and proline metabolism: 31, 26
- Oxidative Phosphorylation: 28, 44
- Murein Recycling: 26, 19
- Purine and Pyrimidine Biosynthesis: 22, 22
- Glycolysis / Gluconeogenesis: 22, 34
- Tyrosine, Tryptophan, and Phenylalanine Metabolism: 19, 22
- Reactions with no subsystem: 18, 11
- Transport, extracellular: 15, 7
- Valine, leucine, and isoleucine metabolism: 15, 9
- Transport, Outer Membrane: 14, 14
- Methionine Metabolism: 13, 12
- Pentose phosphate pathway: 13, 16
- Threonine and Lysine Metabolism: 12, 14
- Histidine metabolism: 12, 16
- Murein Biosynthesis: 12, 7
- Cysteine Metabolism: 11, 15
- Folate Metabolism: 11, 8
- PHAs Metabolism: 10, 1
- Citric Acid Cycle: 10, 17
- Glycine and Serine Metabolism: 9, 10
- Nitrogen metabolism: 8, 8
- Phosphate and sulfur: 8, 2
- Pyruvate metabolism: 7, 12
- 4 hydroxyphenylacetate catabolism: 5, 2
- Lipids: 5, 3
- Alanine and Aspartate Metabolism: 5, 7
- Carbohydrates and related molecules: 5, 2
- Aromatic Compound degradation: 5, 2
- Fatty Acid Metabolism: 5, 1
- Vitamins and Cofactor Biosynthesis: 5, 3
- NAD Metabolism: 5, 4
- Sulfur metabolism: 4, 4
- Valine, leucine and isoleucine degradation: 4, 2
- Central Metabolism: 4, 5
- Glutamate metabolism: 4, 4
- Glycine, serine, alanine, and threonine metabolism: 4, 3
- Methylglyoxal Metabolism: 4, 4
- Tyrosine metabolism: 3, 1
- Fatty Acid Degradation: 3, 4
- TCA cycle: 3, 4
- Amino Acid Metabolism: 3, 4
- Pyrimidine metabolism: 3, 2
- Fatty acid activation: 3, 1
- Amino acids and related molecules: 3, 1
- Anaplerotic Reactions: 3, 3
- Purine synthesis: 2, 1
- Alternate Carbon and Nitrogen source, Amines and Polyamines Metabolism: 2, 0
- Other Amino Acid Metabolism: 2, 2
- Putative Transporters: 2, 1
- Membrane bioenergetics: 2, 0
- Riboflavin metabolism: 2, 4
- Oxidoreduction of electron transfer metabolites: 2, 14
- Biomass and maintenance functions: 2, 3
- Gluconeogenesis: 2, 2
- Respiration: 2, 2
- Glycogen and sucrose metabolism: 2, 2
- Urea cycle and metabolism of amino groups: 1, 0
- Pyruvate Met: 1, 1
- Nucleotides and nucleic acids: 1, 0
- Coenzymes and prosthetic groups: 1, 1
- IMP Biosynthesis: 1, 2
- Stickland Reaction: 1, 1
- Glycerolipid metabolism: 1, 1
- Redox Metabolism: 1, 1
- Urea cycle/amino group metabolism: 1, 0
- Transport, ABC system: 1, 0
- Lysine biosynthesis: 1, 1
- Methane metabolism: 1, 1
- Glyoxylate and dicarboxylate metabolism: 1, 1
- Calvin cycle/Pentose phosphate pathway: 1, 1
- Glutathione metabolism: 1, 1
- Butanoate metabolism: 1, 3
- Citrate cycle (TCA cycle): 1, 1
- Anaplerotic Pathway: 1, 0
- Glycine, serine and threonine metabolism: 1, 0
- Starch and sucrose metabolism: 1, 1
- Nucleotide Metabolism: 1, 1
- Polyprenyl Metabolism: 1, 1
- Photosynthesis: 1, 1
- Energy Metabolism: 1, 1
- Nicotinate and nicotinamide metabolism: 1, 1
- Nitrite metabolism: 1, 1
- Folate biosynthesis: 1, 1
- Nucleotides: 1, 2
- Fructose and mannose metabolism: 1, 0
- Secondary transporters: 1, 1
- Alanine, aspartate and glutamate metabolism: 1, 1
- Cofactor and Prosthetic Group Metabolism: 1, 3
- ATP-driven transport: 1, 5
- Tryptophan metabolism: 1, 2
- Aminosugar metabolism: 1, 1
- UREA CYCLE: 1, 3

Biomass reaction Biomass reaction: 0.000215957 10-Formyltetrahydrofolate + 0.497466 L-Alanine + 0.000215957 S-Adenosyl-L-methionine + 0.286451 L-Arginine + 0.233442 L-Asparagine + 0.233442 L-Aspartate + 52.4155 ATP + 0.00504062 Calcium + 0.00504062 Chloride + 0.000557809 Coenzyme A + 9.68419e-05 Co2+ + 0.129292 CTP + 0.000686609 Cu2+ + 0.0886878 L-Cysteine + 0.0253397 DATP + 0.0261638 DCTP + 0.0261638 DGTP + 0.0253397 DTTP + 0.000215957 Flavin adenine dinucleotide oxidized + 0.00650293 Fe2+ + 0.00756142 Fe3+ + 0.254849 L-Glutamine + 0.254849 L-Glutamate + 0.59329 Glycine + 0.208303 GTP + 47.0666 H2O + 0.0917461 L-Histidine + 0.281354 L-Isoleucine + 0.189029 Potassium + 0.436303 L-Leucine + 0.332324 L-Lysine + 0.148832 L-Methionine + 0.00840103 Magnesium + 0.000215957 5,10-Methylenetetrahydrofolate + 0.000669178 Mn2+ + 9.68419e-05 Menaquinol 8 + 0.00177318 Nicotinamide adenine dinucleotide + 0.000432883 Nicotinamide adenine dinucleotide phosphate + 0.179414 L-Phenylalanine + 0.214074 L-Proline + 0.000215957 Pyridoxal 5'-phosphate + 0.000215957 Riboflavin + 0.208977 L-Serine + 0.004201 Sulfate + 0.000215957 5,6,7,8-Tetrahydrofolate + 0.000215957 Thiamine diphosphate + 0.245675 L-Threonine + 0.0550478 L-Tryptophan + 0.133541 L-Tyrosine + 0.0968419 Undecaprenyl-diphospho-N-acetylmuramoyl-(N-acetylglucosamine)-L-ala-D-glu-meso-2,6-diaminopimeloyl-D-ala-D-ala + 0.139553 UTP + 0.409798 L-Valine + 0.000330231 Zinc => 52.2462 ADP + 52.2462 H+ + 52.242 Phosphate + 0.749462 Diphosphate